Formaldehyde degradation in Paralcaligenes ureilyticus

Class: One-carbon metabolism. Proteins placed by automatic annotation (unreviewed entries).

Sub-pathway: formate from formaldehyde (glutathione route)
Step 1 of 3: S-(hydroxymethyl)glutathione synthase (EC 4.4.1.22). Genes: gfa (EDC26_10916, A0A4V2UY21)
  S-(hydroxymethyl)glutathione = glutathione + formaldehyde [RHEA:22488]
